A KEGG organism pathway
Organism: Serratia inhibens (Prokaryotes > Bacteria > Enterobacteria > Serratia)
The steps and any description are KEGG's general ones. This genome's genes are matched to them by orthology.

[Reactions]
Palmitoyl-CoA => Hexadecanoic acid. Palmitoyl-CoA + H2O <=> CoA + Hexadecanoic acid (R01274, EC 3.1.2.2, 3.1.2.20, 3.1.2.-). Catalysed by acyl-CoA thioesterase I: tesA_1 (Q5A_005375); acyl-CoA thioesterase II: tesB (Q5A_005050); acyl-CoA thioesterase: Q5A_014005.

Name of this pathway: Biosynthesis of unsaturated fatty acids - Serratia inhibens
KEGG pathway sply01040
Class: Metabolism > Lipid metabolism
